Organism: Virgibacillus phasianinus. Proteins placed by automatic annotation (unreviewed entries).

Sub-pathway: heme A from heme O
Step 1 of 1: heme a synthase (EC 1.17.99.9). Genes: ctaA (CFK37_16345, A0A220U670)
  Fe(II)-heme o + 2 A + H2O = Fe(II)-heme a + 2 AH2 [RHEA:63388]

Pathway: heme A biosynthesis (porphyrin-containing compound metabolism) in Virgibacillus phasianinus.
